MapMan bin: Chromatin organisation > post-translational histone modification > histone arginine methylation > TDRD3-TOP3B methyl-arginine reader complex
Species: Medicago truncatula
Database: MapMan bin assignment (PLAZA 5.0)
Identifier: 12.3.4.3
Parent bin: Chromatin organisation > post-translational histone modification > histone arginine methylation
Child terms with annotated genes: Chromatin organisation > post-translational histone modification > histone arginine methylation > TDRD3-TOP3B methyl-arginine reader complex > reader component TDRD3 (1); Chromatin organisation > post-translational histone modification > histone arginine methylation > TDRD3-TOP3B methyl-arginine reader complex > topoisomerase component TOP3b (1)

Chromatin organisation > post-translational histone modification > histone arginine methylation > TDRD3-TOP3B methyl-arginine reader complex > reader component TDRD3 (1):
- Medtr2g050180

Chromatin organisation > post-translational histone modification > histone arginine methylation > TDRD3-TOP3B methyl-arginine reader complex > topoisomerase component TOP3b (1):
- Medtr3g084800
